LPS lipid A biosynthesis in Facklamia languida CCUG 37842

Class: Bacterial outer membrane biogenesis. Proteins placed by automatic annotation (unreviewed entries).

Member: UDP-N-acetylglucosamine diphosphorylase (EC 2.7.7.23); glucosamine-1-phosphate N-acetyltransferase (EC 2.3.1.157). Genes: glmU (HMPREF9708_00549, H3NHL4)
  N-acetyl-alpha-D-glucosamine 1-phosphate + UTP + H(+) = UDP-N-acetyl-alpha-D-glucosamine + diphosphate [RHEA:13509]
  alpha-D-glucosamine 1-phosphate + acetyl-CoA = N-acetyl-alpha-D-glucosamine 1-phosphate + CoA + H(+) [RHEA:13725]
